5,6,7,8-tetrahydromethanopterin biosynthesis in Methanothermus fervidus DSM 2088

Class: Cofactor biosynthesis. Proteins placed by automatic annotation (unreviewed entries).

Member: dihydroneopterin aldolase (EC 4.1.2.25). Genes: mptD (Mfer_1148, E3GWG9)
  7,8-dihydroneopterin = 6-hydroxymethyl-7,8-dihydropterin + glycolaldehyde [RHEA:10540]
Member: 2-amino-4-hydroxy-6-hydroxymethyldihydropteridine diphosphokinase (EC 2.7.6.3). Genes: mptE (Mfer_0488, E3GYA6)
  6-hydroxymethyl-7,8-dihydropterin + ATP = (7,8-dihydropterin-6-yl)methyl diphosphate + AMP + H(+) [RHEA:11412]
Member: GTP cyclohydrolase IV (EC 3.5.4.39). Genes: mptA (Mfer_0397, E3GY17)
  GTP + H2O = 7,8-dihydroneopterin 2',3'-cyclic phosphate + formate + diphosphate + H(+) [RHEA:25860]
Member: beta-ribofuranosylphenol 5'-phosphate synthase (EC 2.4.2.54). Genes: Mfer_0206 (E3GXH7)
  5-phospho-alpha-D-ribose 1-diphosphate + 4-hydroxybenzoate + H(+) = 4-(beta-D-ribofuranosyl)phenol 5'-phosphate + CO2 + diphosphate [RHEA:48556]
